# Glutathione metabolism - Undibacterium sp. KW1
KEGG pathway und00480
Organism: Undibacterium sp. KW1 (Prokaryotes > Bacteria > Betaproteobacteria > Undibacterium)
Derived from the reference map by orthology, which does not show that the pathway is active here.
Only part of this genome's gene assignments is listed here.
Class: Metabolism > Metabolism of other amino acids

Glutathione biosynthesis, glutamate => glutathione (module M00118, complete in this genome):
(1) L-Glutamate => gamma-L-Glutamyl-L-cysteine. ATP + L-Glutamate + L-Cysteine <=> ADP + Orthophosphate + gamma-L-Glutamyl-L-cysteine (R00894, EC 6.3.2.2). Catalysed by glutamate---cysteine ligase: gshA (UNDKW_5304), gshA (UNDKW_5354); glutamate---cysteine ligase / carboxylate-amine ligase: UNDKW_0560.
(2) gamma-L-Glutamyl-L-cysteine => Glutathione. ATP + gamma-L-Glutamyl-L-cysteine + Glycine <=> ADP + Orthophosphate + Glutathione (R00497, EC 6.3.2.3). Catalysed by glutathione synthase: gshB (UNDKW_5303).

Further reactions:
5-Oxoproline => L-Glutamate. ATP + 5-Oxoproline + 2 H2O <=> ADP + Orthophosphate + L-Glutamate (R00251, EC 3.5.2.9). Catalysed by 5-oxoprolinase (ATP-hydrolysing): oplaH (UNDKW_3345).
NADPH + Glutathione disulfide => NADP+ + Glutathione. 2 Glutathione + NADP+ <=> Glutathione disulfide + NADPH + H+ (R00115, EC 1.8.1.7). Catalysed by glutathione reductase (NADPH): gor (UNDKW_4732).
Glutathione => Glutathione disulfide. Hydrogen peroxide + 2 Glutathione <=> Glutathione disulfide + 2 H2O (R00274, EC 1.11.1.9). Catalysed by glutathione peroxidase: bsaA (UNDKW_0920), btuE (UNDKW_5037).
Glutathione => Cys-Gly + L-Glutamate. Glutathione + H2O <=> Cys-Gly + L-Glutamate (R00494, EC 3.4.19.13). Catalysed by gamma-glutamyltranspeptidase / glutathione hydrolase: UNDKW_0631.
Cys-Gly => Glycine + L-Cysteine. Cys-Gly + H2O <=> L-Cysteine + Glycine (R00899, EC 3.4.11.1, 3.4.11.2). Catalysed by leucyl aminopeptidase: pepA (UNDKW_2958); aminopeptidase N: pepN (UNDKW_3251).
Glutathione + L-Amino acid => (5-L-Glutamyl)-L-amino acid + Cys-Gly. Glutathione + L-Amino acid <=> Cys-Gly + (5-L-Glutamyl)-L-amino acid (R01262, EC 2.3.2.2). Catalysed by gamma-glutamyltranspeptidase / glutathione hydrolase: UNDKW_0631.
RX + Glutathione => R-S-Glutathione. RX + Glutathione <=> Halide + R-S-Glutathione (R03522, EC 2.5.1.18). Catalysed by glutathione S-transferase: UNDKW_0957, UNDKW_1702, UNDKW_2371, yfcF (UNDKW_2803), UNDKW_3515, UNDKW_3610, UNDKW_4713, UNDKW_4932, UNDKW_5187, gst (UNDKW_5221), UNDKW_5307, gst (UNDKW_5367).
R-S-Glutathione => R-S-Cysteinylglycine + L-Glutamate. R-S-Glutathione + H2O <=> R-S-Cysteinylglycine + L-Glutamate (R03916, EC 2.3.2.2). Catalysed by gamma-glutamyltranspeptidase / glutathione hydrolase: UNDKW_0631.
R-S-Cysteinylglycine => S-Substituted L-cysteine + Glycine. R-S-Cysteinylglycine + H2O <=> S-Substituted L-cysteine + Glycine (R04951, EC 3.4.11.1, 3.4.11.2). Catalysed by leucyl aminopeptidase: pepA; aminopeptidase N: pepN.
Glutathione => Glutathione disulfide. 2 Glutathione + ROOH <=> Glutathione disulfide + H2O + ROH (R12578, EC 1.11.1.27). Catalysed by glutaredoxin/glutathione-dependent peroxiredoxin: UNDKW_0815.
NADP+ => NADPH. Isocitrate + NADP+ <=> 2-Oxoglutarate + CO2 + NADPH + H+ (R00267, EC 1.1.1.42). Catalysed by isocitrate dehydrogenase: icd (UNDKW_1782).
NADP+ => NADPH. beta-D-Glucose 6-phosphate + NADP+ <=> D-Glucono-1,5-lactone 6-phosphate + NADPH + H+ (R02736, EC 1.1.1.363, 1.1.1.49). Catalysed by glucose-6-phosphate 1-dehydrogenase: zwf (UNDKW_3241).
Putrescine => Spermidine. S-Adenosylmethioninamine + Putrescine <=> 5'-Methylthioadenosine + Spermidine (R01920, EC 2.5.1.16). Catalysed by spermidine synthase: UNDKW_1815, UNDKW_3071, UNDKW_3327.
Cadaverine => Aminopropylcadaverine. S-Adenosylmethioninamine + Cadaverine <=> 5'-Methylthioadenosine + Aminopropylcadaverine (R08359, EC 2.5.1.16). Catalysed by spermidine synthase: UNDKW_1815, UNDKW_3071, UNDKW_3327.

Modules complete in this genome:
Glutathione biosynthesis, glutamate => glutathione (M00118)
